Organism: Bifidobacterium biavatii DSM 23969. Proteins placed by automatic annotation (unreviewed entries).

Sub-pathway: L-seryl-tRNA(Sec) from L-serine and tRNA(Sec)
Step 1 of 1: serine--tRNA ligase (EC 6.1.1.11). Genes: serS (BBIA_0618, A0A087A0L9)
  tRNA(Ser) + L-serine + ATP = L-seryl-tRNA(Ser) + AMP + diphosphate + H(+) [RHEA:12292]
  tRNA(Sec) + L-serine + ATP = L-seryl-tRNA(Sec) + AMP + diphosphate + H(+) [RHEA:42580]

Pathway: selenocysteinyl-tRNA(Sec) biosynthesis (aminoacyl-trna biosynthesis) in Bifidobacterium biavatii DSM 23969.
